Organism: Avicennia marina
Source: MapMan bin assignment (PLAZA 5.0)

Genes assigned to this bin (2):
- MSTRG.23060
- MSTRG.4401

MapMan bin: Nutrient uptake > nitrogen assimilation > nitrate uptake system > nitrate-CPK-NLP signalling network > nitrate response regulator kinase (CPK10/30)
Identifier: 25.1.2.4.1
Parent bin: Nutrient uptake > nitrogen assimilation > nitrate uptake system > nitrate-CPK-NLP signalling network
